Riboflavin biosynthesis in Christiangramia fulva

Class: Cofactor biosynthesis. Proteins placed by automatic annotation (unreviewed entries).

Sub-pathway: 2-hydroxy-3-oxobutyl phosphate from D-ribulose 5-phosphate
Step 1 of 1: 3,4-dihydroxy-2-butanone-4-phosphate synthase (EC 4.1.99.12). Genes: ribB (C7S20_18165, A0A2R3Z9S7)
  D-ribulose 5-phosphate = (2S)-2-hydroxy-3-oxobutyl phosphate + formate + H(+) [RHEA:18457]

Sub-pathway: 5-amino-6-(D-ribitylamino)uracil from GTP
Step 2 of 4: diaminohydroxyphosphoribosylaminopyrimidine deaminase (EC 3.5.4.26); 5-amino-6-(5-phosphoribosylamino)uracil reductase (EC 1.1.1.193). Genes: ribD (C7S20_00570, A0A2R3Z0V9)
  2,5-diamino-6-hydroxy-4-(5-phosphoribosylamino)-pyrimidine + H2O + H(+) = 5-amino-6-(5-phospho-D-ribosylamino)uracil + NH4(+) [RHEA:21868]
  5-amino-6-(5-phospho-D-ribitylamino)uracil + NADP(+) = 5-amino-6-(5-phospho-D-ribosylamino)uracil + NADPH + H(+) [RHEA:17845]

Sub-pathway: riboflavin from 2-hydroxy-3-oxobutyl phosphate and 5-amino-6-(D-ribitylamino)uracil
Step 1 of 2: 6,7-dimethyl-8-ribityllumazine synthase (EC 2.5.1.78). Genes: ribH (C7S20_12115, A0A2R3Z6M3)
  (2S)-2-hydroxy-3-oxobutyl phosphate + 5-amino-6-(D-ribitylamino)uracil = 6,7-dimethyl-8-(1-D-ribityl)lumazine + phosphate + 2 H2O + H(+) [RHEA:26152]
